EMBL GEMs Bacillus aquimaris TF 12 TF12: Glycerolipid metabolism
Organism: Bacillus aquimaris TF 12 TF12
3 reactions and 6 genes.
The model file names no subsystems; reactions are grouped by the subsystem or pathway that their identifiers have in BiGG, VMH, KEGG or MetaCyc, so a group may be only a fragment of its pathway.

reaction | equation | compartment | EC | gene rule | PMID
Alcohol dehydrogenase  glycerol  NADP | D-Glyceraldehyde + H+ + Nicotinamide adenine dinucleotide phosphate - reduced -> Glycerol + Nicotinamide adenine dinucleotide phosphate | cytosol | 1.1.1.72 | WP_064090957.1 or WP_064091790.1 | -
Dihydroxyacetone kinase | ATP + Dihydroxyacetone -> ADP + Dihydroxyacetone phosphate + H+ | cytosol | 2.7.1.29 | WP_064093009.1 | -
D-Glyceraldehyde dehydrogenase | D-Glyceraldehyde + H2O + Nicotinamide adenine dinucleotide -> (R)-Glycerate + 2 H+ + Nicotinamide adenine dinucleotide - reduced | cytosol | 1.2.1.3 | WP_064092304.1 or WP_064092809.1 or WP_064094330.1 | -